D-ribose degradation in Cutibacterium granulosum DSM 20700

Class: Carbohydrate metabolism. Proteins placed by automatic annotation (unreviewed entries).

Member: deoxyribokinase (EC 2.7.1.229). Genes: deoK (H641_03510, U1EZY4)
  2-deoxy-D-ribose + ATP = 2-deoxy-D-ribose 5-phosphate + ADP + H(+) [RHEA:30871]
